Citrate cycle (TCA cycle) - Lacipirellula parvula
KEGG pathway lpav00020
Organism: Lacipirellula parvula (Prokaryotes > Bacteria > Planctomycetota > Lacipirellula)
Genes are placed on KEGG's reference pathway by orthology. The organism may not use every step.
Class: Metabolism > Carbohydrate metabolism

## Citrate cycle (TCA cycle, Krebs cycle) (module M00009, complete in this genome)
1. Acetyl-CoA + Oxaloacetate <=> Citrate. Citrate + CoA <=> Acetyl-CoA + H2O + Oxaloacetate (R00351, EC 2.3.3.1, 2.3.3.5). Catalysed by citrate synthase: PLANPX_0561; 2-methylcitrate synthase: PLANPX_5542.
2. Citrate <=> Isocitrate. Citrate <=> cis-Aconitate + H2O (R01325, EC 4.2.1.3). Catalysed by aconitate hydratase: PLANPX_4495. Then: Isocitrate <=> cis-Aconitate + H2O (R01900, EC 4.2.1.3). Catalysed by aconitate hydratase: PLANPX_4495. Alternatively: Citrate <=> Isocitrate (R01324, EC 4.2.1.3). Catalysed by aconitate hydratase: PLANPX_4495.
3. Isocitrate => 2-Oxoglutarate. Isocitrate + NADP+ <=> Oxalosuccinate + NADPH + H+ (R01899, EC 1.1.1.42). Catalysed by isocitrate dehydrogenase: PLANPX_1939. Then: Oxalosuccinate <=> 2-Oxoglutarate + CO2 (R00268, EC 1.1.1.42). Catalysed by isocitrate dehydrogenase: PLANPX_1939. Alternatively: Isocitrate + NADP+ <=> 2-Oxoglutarate + CO2 + NADPH + H+ (R00267, EC 1.1.1.42). Catalysed by isocitrate dehydrogenase: PLANPX_1939.
4. 2-Oxoglutarate + Enzyme N6-(lipoyl)lysine => [Dihydrolipoyllysine-residue succinyltransferase] S-succinyldihydrolipoyllysine. 2-Oxoglutarate + Thiamin diphosphate <=> 3-Carboxy-1-hydroxypropyl-ThPP + CO2 (R00621, EC 1.2.4.2). Catalysed by 2-oxoglutarate dehydrogenase E1 component: PLANPX_4513. Then: 3-Carboxy-1-hydroxypropyl-ThPP + Enzyme N6-(lipoyl)lysine <=> [Dihydrolipoyllysine-residue succinyltransferase] S-succinyldihydrolipoyllysine + Thiamin diphosphate (R03316, EC 1.2.4.2). Catalysed by 2-oxoglutarate dehydrogenase E1 component: PLANPX_4513. Alternatively: 2-Oxoglutarate + Enzyme N6-(lipoyl)lysine <=> [Dihydrolipoyllysine-residue succinyltransferase] S-succinyldihydrolipoyllysine + CO2 (R01700, EC 1.2.4.2). Catalysed by 2-oxoglutarate dehydrogenase E1 component: PLANPX_4513.
5. [Dihydrolipoyllysine-residue succinyltransferase] S-succinyldihydrolipoyllysine <=> Succinyl-CoA + Enzyme N6-(dihydrolipoyl)lysine. Succinyl-CoA + Enzyme N6-(dihydrolipoyl)lysine <=> CoA + [Dihydrolipoyllysine-residue succinyltransferase] S-succinyldihydrolipoyllysine (R02570, EC 2.3.1.61). Catalysed by 2-oxoglutarate dehydrogenase E2 component (dihydrolipoamide succinyltransferase): PLANPX_4512.
6. Enzyme N6-(dihydrolipoyl)lysine <=> Enzyme N6-(lipoyl)lysine. Enzyme N6-(dihydrolipoyl)lysine + NAD+ <=> Enzyme N6-(lipoyl)lysine + NADH + H+ (R07618, EC 1.8.1.4). Catalysed by dihydrolipoyl dehydrogenase: PLANPX_5953.
Alternative to steps 4-5: 2-Oxoglutarate <=> Succinyl-CoA. 2 Reduced ferredoxin + Succinyl-CoA + CO2 + 2 H+ <=> 2 Oxidized ferredoxin + 2-Oxoglutarate + CoA (R01197, EC 1.2.7.11, 1.2.7.3). Catalysed by 2-oxoglutarate/2-oxoacid ferredoxin oxidoreductase subunit alpha: PLANPX_0011; 2-oxoglutarate/2-oxoacid ferredoxin oxidoreductase subunit beta: PLANPX_0010.
7. Succinyl-CoA <=> Succinate. ATP + Succinate + CoA <=> ADP + Orthophosphate + Succinyl-CoA (R00405, EC 6.2.1.5). Catalysed by succinyl-CoA synthetase alpha subunit: PLANPX_2631; succinyl-CoA synthetase beta subunit: PLANPX_2630.
8. Succinate <=> Fumarate. Quinone + Succinate <=> Hydroquinone + Fumarate (R02164, EC 1.3.5.1). Catalysed by succinate dehydrogenase flavoprotein subunit: PLANPX_0247; succinate dehydrogenase iron-sulfur subunit: PLANPX_0244; succinate dehydrogenase cytochrome b subunit: PLANPX_0248.
9. Fumarate <=> (S)-Malate. (S)-Malate <=> Fumarate + H2O (R01082, EC 4.2.1.2). Catalysed by fumarate hydratase, class II: PLANPX_0284, PLANPX_2434.
10. (S)-Malate <=> Oxaloacetate. (S)-Malate + NAD+ <=> Oxaloacetate + NADH + H+ (R00342, EC 1.1.1.37). Catalysed by malate dehydrogenase: PLANPX_3638.

## Pyruvate oxidation, pyruvate => acetyl-CoA (module M00307, complete in this genome)
1. Pyruvate + Thiamin diphosphate => 2-(alpha-Hydroxyethyl)thiamine diphosphate. Pyruvate + Thiamin diphosphate <=> 2-(alpha-Hydroxyethyl)thiamine diphosphate + CO2 (R00014, EC 1.2.4.1). Catalysed by pyruvate dehydrogenase E1 component: PLANPX_5954.
2. 2-(alpha-Hydroxyethyl)thiamine diphosphate + Enzyme N6-(lipoyl)lysine <=> [Dihydrolipoyllysine-residue acetyltransferase] S-acetyldihydrolipoyllysine + Thiamin diphosphate (R03270, EC 1.2.4.1). Catalysed by pyruvate dehydrogenase E1 component: PLANPX_5954.
3. [Dihydrolipoyllysine-residue acetyltransferase] S-acetyldihydrolipoyllysine <=> Acetyl-CoA + Enzyme N6-(dihydrolipoyl)lysine. Acetyl-CoA + Enzyme N6-(dihydrolipoyl)lysine <=> CoA + [Dihydrolipoyllysine-residue acetyltransferase] S-acetyldihydrolipoyllysine (R02569, EC 2.3.1.12). Catalysed by pyruvate dehydrogenase E2 component (dihydrolipoyllysine-residue acetyltransferase): PLANPX_3328, PLANPX_5956.
Alternative to steps 1-3: Pyruvate => Acetyl-CoA. Pyruvate + CoA + NAD+ <=> Acetyl-CoA + CO2 + NADH + H+ (R00209, EC 1.2.1.104). Catalysed by pyruvate dehydrogenase E1 component: PLANPX_5954; dihydrolipoyl dehydrogenase: PLANPX_5953; pyruvate dehydrogenase E2 component (dihydrolipoyllysine-residue acetyltransferase): PLANPX_3328, PLANPX_5956. Alternatively: 2 Reduced ferredoxin + Acetyl-CoA + CO2 + 2 H+ <=> 2 Oxidized ferredoxin + Pyruvate + CoA (R01196, EC 1.2.7.11). Catalysed by 2-oxoglutarate/2-oxoacid ferredoxin oxidoreductase subunit alpha: PLANPX_0011; 2-oxoglutarate/2-oxoacid ferredoxin oxidoreductase subunit beta: PLANPX_0010.
4. Enzyme N6-(dihydrolipoyl)lysine <=> Enzyme N6-(lipoyl)lysine. Reaction R07618 (PLANPX_5953), as in step 6 of module M00009.

## Further reactions
Oxaloacetate => Phosphoenolpyruvate. GTP + Oxaloacetate <=> GDP + Phosphoenolpyruvate + CO2 (R00431, EC 4.1.1.32). Catalysed by phosphoenolpyruvate carboxykinase (GTP): PLANPX_0568.
Oxaloacetate => Phosphoenolpyruvate. ITP + Oxaloacetate <=> IDP + Phosphoenolpyruvate + CO2 (R00726, EC 4.1.1.32). Catalysed by phosphoenolpyruvate carboxykinase (GTP): PLANPX_0568.
Pyruvate => Oxaloacetate. ATP + Pyruvate + HCO3- <=> ADP + Orthophosphate + Oxaloacetate (R00344, EC 6.4.1.1). Catalysed by pyruvate carboxylase: PLANPX_1528.

## Modules complete in this genome
Citrate cycle, first carbon oxidation, oxaloacetate => 2-oxoglutarate (M00010)
Citrate cycle, second carbon oxidation, 2-oxoglutarate => oxaloacetate (M00011)
Gluconeogenesis, oxaloacetate => fructose-6P (M00003)
Citrate cycle (TCA cycle, Krebs cycle) (M00009)
Pyruvate oxidation, pyruvate => acetyl-CoA (M00307)
Methylcitrate cycle (M00982)
